# Valine, leucine and isoleucine biosynthesis - Lactobacillus sp. wkB8
KEGG pathway law00290
Organism: Lactobacillus sp. wkB8 (Prokaryotes > Bacteria > Bacilli > Lactobacillus)
Genes are placed on KEGG's reference pathway by orthology. The organism may not use every step.
Only part of this genome's gene assignments is listed here.
Class: Metabolism > Amino acid metabolism

Reactions
- 3-Methyl-2-oxobutanoic acid => L-Valine. L-Valine + 2-Oxoglutarate <=> 3-Methyl-2-oxobutanoic acid + L-Glutamate (R01214, EC 2.6.1.42). Catalysed by branched-chain amino acid aminotransferase: LACWKB8_1790.
- (S)-3-Methyl-2-oxopentanoic acid => L-Isoleucine. L-Isoleucine + 2-Oxoglutarate <=> (S)-3-Methyl-2-oxopentanoic acid + L-Glutamate (R02199, EC 2.6.1.42). Catalysed by branched-chain amino acid aminotransferase: LACWKB8_1790.
- L-Leucine <=> 4-Methyl-2-oxopentanoate. L-Leucine + 2-Oxoglutarate <=> 4-Methyl-2-oxopentanoate + L-Glutamate (R01090, EC 2.6.1.42). Catalysed by branched-chain amino acid aminotransferase: LACWKB8_1790.
